One subsystem of Xam_rpfCGH_CSM_DEGs_workspace (davidoctaviobotero/Xpm_metabolic_model), a genome-scale metabolic model of Xanthomonas phaseoli pv. manihotis str. CIO151: 16 reactions and 15 genes.
The model file names no subsystems; reactions are grouped by the subsystem or pathway that their identifiers have in BiGG, VMH, KEGG or MetaCyc, so a group may be only a fragment of its pathway.

1. Aldose 1-epimerase (glucose)
   glc_bD -> D-Glucose  (cytosol)
   Genes: 1185660.4.peg.4549

2. Hexokinase (D-glucose:ATP), EC 2.7.1.1, 2.7.1.2
   H+ + ADP C10H12N5O10P2 + D-Glucose 6-phosphate <-> ATP C10H12N5O13P3 + D-Glucose  (cytosol)
   Genes: 1185660.4.peg.2337

3. Glycine-cleavage complex, EC 1.8.1.4
   H+ + NADH + Lipoylprotein S2X <-> NAD+ + Dihydrolipolprotein H2S2X  (cytosol)
   Genes: (1185660.4.peg.3027 and 1185660.4.peg.2786) or (1185660.4.peg.2786 and unknown genes

4. Glucokinase
   ATP C10H12N5O13P3 + glc_bD <-> H+ + ADP C10H12N5O10P2 + Beta D glucose 6 phosphate C6H11O9P  (cytosol)
   Genes: 1185660.4.peg.2337

5. Glucose 6 phosphate isomerase, EC 5.3.1.9
   Beta D glucose 6 phosphate C6H11O9P <-> D-Fructose 6-phosphate  (cytosol)
   Genes: 1185660.4.peg.1829

6. PFK  adp, EC 2.7.1.146
   ADP C10H12N5O10P2 + D-Fructose 6-phosphate -> H+ + AMP C10H12N5O7P + D-Fructose 1,6-bisphosphate  (cytosol)
   Genes: 1185660.4.peg.865

7. Fructose-bisphosphate aldolase, EC 4.1.2.13
   Dihydroxyacetone phosphate + Glyceraldehyde 3-phosphate <-> D-Fructose 1,6-bisphosphate  (cytosol)
   Genes: 1185660.4.peg.3367

8. Glucose-6-phosphate isomerase, EC 5.3.1.9
   D-Glucose 6-phosphate <-> D-Fructose 6-phosphate  (cytosol)
   Genes: 1185660.4.peg.1829

9. PEPCK
   GTP C10H12N5O14P3 + Oxaloacetate -> CO2 + Phosphoenolpyruvate + GDP C10H12N5O11P2  (cytosol)
   Genes: 1185660.4.peg.3790

10. Enolase, EC 4.2.1.11
   D-Glycerate 2-phosphate <-> H2O + Phosphoenolpyruvate  (cytosol)
   Genes: 1185660.4.peg.1761

11. Pyruvate kinase, EC 2.7.1.40
   H+ + ADP C10H12N5O10P2 + Phosphoenolpyruvate <-> ATP C10H12N5O13P3 + Pyruvate  (cytosol)
   Genes: 1185660.4.peg.3369

12. Phosphoenolpyruvate synthase, EC 2.7.9.2
   ATP C10H12N5O13P3 + H2O + Pyruvate -> 2 H+ + Phosphate + AMP C10H12N5O7P + Phosphoenolpyruvate  (cytosol)
   Genes: 1185660.4.peg.2361

13. Phosphoglycerate kinase, EC 2.7.2.3
   ATP C10H12N5O13P3 + 3-Phospho-D-glycerate <-> ADP C10H12N5O10P2 + 3-Phospho-D-glyceroyl phosphate  (cytosol)
   Genes: 1185660.4.peg.3372

14. Glyceraldehyde-3-phosphate dehydrogenase, EC 1.2.1.12, 1.2.1.59
   H+ + NADH + 3-Phospho-D-glyceroyl phosphate <-> Phosphate + NAD+ + Glyceraldehyde 3-phosphate  (cytosol)
   Genes: 1185660.4.peg.3376

15. Triose-phosphate isomerase, EC 5.3.1.1
   Glyceraldehyde 3-phosphate <-> Dihydroxyacetone phosphate  (cytosol)
   Genes: 1185660.4.peg.2612

16. Phosphoglycerate mutase, EC 5.4.2.1, 5.4.2.11, 5.4.2.12
   3-Phospho-D-glycerate <-> D-Glycerate 2-phosphate  (cytosol)
   Genes: 1185660.4.peg.3096

Subsystem: Glycolysis / Gluconeogenesis